One subsystem of EMBL GEMs Shewanella japonica KCTC 22435, a genome-scale metabolic model of Shewanella japonica KCTC 22435: 15 reactions and 16 genes.
The model file names no subsystems; reactions are grouped by the subsystem or pathway that their identifiers have in BiGG, VMH, KEGG or MetaCyc, so a group may be only a fragment of its pathway.

1. Allantoate amidinohydrolase  reversible, EC 3.5.3.4
   Allantoate + H2O ⇌ (-)-Ureidoglycolate + Urea  (cytosol)

2. Phosphoribosylpyrophosphate synthetase, EC 2.7.6.1
   ATP + Alpha-D-Ribose 5-phosphate ⇌ AMP + H+ + 5-Phospho-alpha-D-ribose 1-diphosphate  (cytosol)
   Genes: WP_055026471.1

3. ATP phosphoribosyltransferase, EC 2.4.2.17
   ATP + 5-Phospho-alpha-D-ribose 1-diphosphate → Diphosphate + 1-(5-Phosphoribosyl)-ATP  (cytosol)
   Genes: WP_055023212.1

4. Phosphoribosyl-ATP pyrophosphatase, EC 3.6.1.31
   H2O + 1-(5-Phosphoribosyl)-ATP → H+ + Diphosphate + 1-(5-Phosphoribosyl)-AMP  (cytosol)
   Genes: WP_055023218.1

5. Phosphoribosyl-AMP cyclohydrolase, EC 3.5.4.19
   H2O + 1-(5-Phosphoribosyl)-AMP → 1-(5-Phosphoribosyl)-5-[(5-phosphoribosylamino)methylideneamino]imidazole-4-carboxamide  (cytosol)
   Genes: WP_055023218.1

6. 1-(5-phosphoribosyl)-5-[(5-phosphoribosylamino)methylideneamino)imidazole-4-carboxamide isomerase, EC 5.3.1.16
   1-(5-Phosphoribosyl)-5-[(5-phosphoribosylamino)methylideneamino]imidazole-4-carboxamide ⇌ 5-[(5-phospho-1-deoxyribulos-1-ylamino)methylideneamino]-1-(5-phosphoribosyl)imidazole-4-carboxamide  (cytosol)
   Genes: WP_055023216.1

7. Imidazole-glycerol-3-phosphate synthase, EC 4.1.3.-
   L-Glutamine + 5-[(5-phospho-1-deoxyribulos-1-ylamino)methylideneamino]-1-(5-phosphoribosyl)imidazole-4-carboxamide → 5-Amino-1-(5-Phospho-D-ribosyl)imidazole-4-carboxamide + D-erythro-1-(Imidazol-4-yl)glycerol 3-phosphate + L-Glutamate + H+  (cytosol)
   Genes: WP_055023217.1 and WP_080915867.1

8. Imidazoleglycerol-phosphate dehydratase, EC 4.2.1.19
   D-erythro-1-(Imidazol-4-yl)glycerol 3-phosphate → H2O + 3-(Imidazol-4-yl)-2-oxopropyl phosphate  (cytosol)
   Genes: WP_080915866.1

9. Histidinol-phosphate transaminase, EC 2.6.1.9
   L-Glutamate + 3-(Imidazol-4-yl)-2-oxopropyl phosphate → 2-Oxoglutarate + L-Histidinol phosphate  (cytosol)
   Genes: WP_080915865.1

10. Histidinol-phosphatase, EC 3.1.3.15
   H2O + L-Histidinol phosphate → L-Histidinol + Phosphate  (cytosol)
   Genes: WP_080915866.1

11. Histidinol dehydrogenase, EC 1.1.1.23
   H2O + L-Histidinol + 2 NAD+ → 3 H+ + L-Histidine + 2 NADH  (cytosol)
   Genes: WP_080917467.1

12. Histidase r, EC 4.3.1.3
   L-Histidine → Ammonium + Urocanate  (cytosol)
   Genes: WP_065110500.1 or WP_080914678.1

13. Urocanase, EC 4.2.1.49
   H2O + Urocanate → 4-Imidazolone-5-propanoate  (cytosol)
   Genes: WP_055024147.1

14. Imidazolonepropionase, EC 3.5.2.7
   H2O + 4-Imidazolone-5-propanoate → H+ + N-Formimidoyl-L-glutamate  (cytosol)
   Genes: WP_065110498.1 or WP_080914493.1 or WP_080915080.1

15. Formimidoylglutamase, EC 3.5.3.8
   H+ + H2O + N-Formimidoyl-L-glutamate → L-Glutamate + Formamide  (cytosol)
   Genes: WP_080916943.1

Genes: WP_055023212.1, WP_080916943.1, WP_065110500.1, WP_080914678.1, WP_080917467.1, WP_080915866.1, WP_080915865.1, WP_055023217.1, WP_080915867.1, WP_065110498.1, WP_080914493.1, WP_080915080.1, WP_055023218.1, WP_055023216.1, WP_055026471.1, WP_055024147.1

Subsystem: Histidine metabolism